EIF5A hypusination in Coniella lustricola

Class: Protein modification. Proteins placed by automatic annotation (unreviewed entries).

Member: deoxyhypusine monooxygenase (EC 1.14.99.29). Genes: LIA1 (BD289DRAFT_360084, A0A2T3AKD3)
  [eIF5A protein]-deoxyhypusine + AH2 + O2 = [eIF5A protein]-hypusine + A + H2O [RHEA:14101]
